Ascorbate and aldarate metabolism - Ferribacterium limneticum
KEGG pathway fle00053
Organism: Ferribacterium limneticum (Prokaryotes > Bacteria > Betaproteobacteria > Ferribacterium)
Genes are placed on KEGG's reference pathway by orthology. The organism may not use every step.
Class: Metabolism > Carbohydrate metabolism

UDP-GlcA/GalA biosynthesis, UDP-Glc => UDP-GlcA => UDP-GalA (module M00999, complete in this genome):
Step 1: UDP-glucose => UDP-glucuronate. UDP-glucose + H2O + 2 NAD+ <=> UDP-glucuronate + 2 NADH + 2 H+ (R00286, EC 1.1.1.22). Catalysed by UDPglucose 6-dehydrogenase: KI610_15865.
Step 2: UDP-glucuronate <=> UDP-D-galacturonate (R01385, EC 5.1.3.6). Catalysed by UDP-glucuronate 4-epimerase: KI610_18545.

Further reactions:
- L-Gulonate <=> L-Gulono-1,4-lactone. L-Gulono-1,4-lactone + H2O <=> L-Gulonate (R02933, EC 3.1.1.17). Catalysed by gluconolactonase: KI610_05875.

Modules complete in this genome:
- UDP-GlcA/GalA biosynthesis, UDP-Glc => UDP-GlcA => UDP-GalA (M00999)
